L-arginine biosynthesis in Arthrobacter ulcerisalmonis

Class: Amino-acid biosynthesis. Proteins placed by automatic annotation (unreviewed entries).

Sub-pathway: N(2)-acetyl-L-ornithine from L-glutamate
Step 1 of 4: amino-acid N-acetyltransferase (EC 2.3.1.1); glutamate N-acetyltransferase (EC 2.3.1.35). Genes: argJ (PSET11_02608, A0A3P5XK07)
  L-glutamate + acetyl-CoA = N-acetyl-L-glutamate + CoA + H(+) [RHEA:24292]
  N(2)-acetyl-L-ornithine + L-glutamate = N-acetyl-L-glutamate + L-ornithine [RHEA:15349]
Step 2 of 4: acetylglutamate kinase (EC 2.7.2.8). Genes: argB (PSET11_02609, A0A3P5XP33)
  N-acetyl-L-glutamate + ATP = N-acetyl-L-glutamyl 5-phosphate + ADP [RHEA:14629]
Step 3 of 4: N-acetyl-gamma-glutamyl-phosphate reductase (EC 1.2.1.38). Genes: argC (PSET11_02607, A0A3P5X6U6)
  N-acetyl-L-glutamate 5-semialdehyde + phosphate + NADP(+) = N-acetyl-L-glutamyl 5-phosphate + NADPH + H(+) [RHEA:21588]
Step 4 of 4: acetylornithine transaminase (EC 2.6.1.11). Genes: argD (PSET11_02610, A0A3P5XI02)
  N(2)-acetyl-L-ornithine + 2-oxoglutarate = N-acetyl-L-glutamate 5-semialdehyde + L-glutamate [RHEA:18049]

Sub-pathway: carbamoyl phosphate from bicarbonate
Step 1 of 1: carbamoyl-phosphate synthase (glutamine-hydrolyzing) (EC 6.3.5.5). Genes: carA (PSET11_02686, A0A3P5XL54)
  hydrogencarbonate + L-glutamine + 2 ATP + H2O = carbamoyl phosphate + L-glutamate + 2 ADP + phosphate + 2 H(+) [RHEA:18633]
  L-glutamine + H2O = L-glutamate + NH4(+) [RHEA:15889]
Step 1 of 1: carbamoyl-phosphate synthase (glutamine-hydrolyzing) (EC 6.3.5.5); carbamoyl-phosphate synthase (ammonia) (EC 6.3.4.16). Genes: carB (PSET11_02687, A0A3P5XQ57)
  hydrogencarbonate + L-glutamine + 2 ATP + H2O = carbamoyl phosphate + L-glutamate + 2 ADP + phosphate + 2 H(+) [RHEA:18633]
  hydrogencarbonate + NH4(+) + 2 ATP = carbamoyl phosphate + 2 ADP + phosphate + 2 H(+) [RHEA:18029]

Sub-pathway: L-arginine from L-ornithine and carbamoyl phosphate
Step 2 of 3: argininosuccinate synthase (EC 6.3.4.5). Genes: argG (PSET11_02613, A0A3P5XP37)
  L-citrulline + L-aspartate + ATP = 2-(N(omega)-L-arginino)succinate + AMP + diphosphate + H(+) [RHEA:10932]
Step 3 of 3: argininosuccinate lyase (EC 4.3.2.1). Genes: argH (PSET11_02614, A0A3P5XP44)
  2-(N(omega)-L-arginino)succinate = fumarate + L-arginine [RHEA:24020]

Not placed at a step:
Other members. Genes: argR (PSET11_02612, A0A3P5X7A7)
